UDP-alpha-D-glucuronate biosynthesis in Rubellimicrobium roseum

Class: Nucleotide-sugar biosynthesis. Proteins placed by automatic annotation (unreviewed entries).

Sub-pathway: UDP-alpha-D-glucuronate from UDP-alpha-D-glucose
Step 1 of 1: UDP-glucose 6-dehydrogenase (EC 1.1.1.22). Genes: FHG71_06765 (A0A5C4NDW6)
  UDP-alpha-D-glucose + 2 NAD(+) + H2O = UDP-alpha-D-glucuronate + 2 NADH + 3 H(+) [RHEA:23596]
